Organism: Flavobacterium hercynium. Proteins placed by automatic annotation (unreviewed entries).

Sub-pathway: UDP-alpha-D-glucuronate from UDP-alpha-D-glucose
Step 1 of 1: UDP-glucose 6-dehydrogenase (EC 1.1.1.22). Genes: B0A66_14680 (A0A226H447), B0A66_10410 (A0A226HFE0)
  UDP-alpha-D-glucose + 2 NAD(+) + H2O = UDP-alpha-D-glucuronate + 2 NADH + 3 H(+) [RHEA:23596]

Pathway: UDP-alpha-D-glucuronate biosynthesis (nucleotide-sugar biosynthesis) in Flavobacterium hercynium.
